Protein neddylation in Laodelphax striatellus

Class: Protein modification. Proteins placed by automatic annotation (unreviewed entries).

Other members. Genes: LSTR_LSTR003377 (A0A482X506), LSTR_LSTR005237 (A0A482XDV6)
